Organism: Drosophila melanogaster
Source: FlyCyc (gene list; steps from MetaCyc) (computationally predicted pathway/genome database)

Reaction steps:
1. ATP + L-methionine + H2O => S-adenosyl-L-methionine + phosphate + diphosphate (EC 2.5.1.6)
2. S-adenosyl-L-methionine + a demethylated methyl acceptor => S-adenosyl-L-homocysteine + a methylated methyl acceptor + H+ (EC 2.1.1)
3. S-adenosyl-L-homocysteine + H2O => L-homocysteine + adenosine (EC 3.3.1.1)

Genes (5): Sam-S, M(2)21AB-RB, M(2)21AB-RG, Ahcy, AhcyL2

This is the pathway methionine degradation I (to homocysteine)

Identifier: METHIONINE-DEG1-PWY
Pathway class: L-methionine Degradation
Part of: superpathway of L-methionine salvage and degradation; superpathway of L-cysteine biosynthesis (mammalian)
Expected taxonomic range: Archaea; Bacteria; Eukaryota
References: PMID 15539209, 3309559

Summary (from the reference record of this pathway):
In the degradation pathway shown here, L-methionine is first metabolized toS-adenosyl-L-methionine (SAM), a compound that mediates most biological methylations. In the second reaction, the S-methyl group is transferred to other acceptors in a transmethylation step. The product, S-adenosyl-L-homocysteine, is then hydrolyzed to L-homocysteine and adenosine.

L-homocysteine is a branch point. In rats and humans approximately half of the homocysteine formed is remethylated back to methionine via two salvage pathways, one involving methionine synthase (EC 2.1.1.13), and the other involving betaine-homocysteine S-methyltransferase (EC 2.1.1.5) (see methionine salvage from homocysteine).

The remainder of the homocysteine is degraded further. The first step is the condensation with serine to form L-cystathionine. cystathionine γ-lyase catalyzes cleavage of the C-γ-S bond of L-cystathionine, yielding L-cysteine, 2-oxobutanoate and ammonia in a transsulfuration reaction (see cysteine biosynthesis/homocysteine degradation) [PMID 3309559, 15539209].
